Regulon: Manes.05G176800 targets
Species: Manihot esculenta
Database: PlantRegMap
Method: promoter motif matches that lie in conserved elements or pass the FunTFBS conservation filter

Targets with a functional binding site (FunTFBS) (12):
Manes.01G129900, Manes.18G026400, Manes.09G043600, Manes.07G114000, Manes.04G104500, Manes.01G182100, Manes.05G082300, Manes.02G047600, Manes.11G135700, Manes.10G021600, Manes.05G012100, Manes.08G060800

Targets with a motif in a conserved element (38):
Manes.05G176800, Manes.01G057100, Manes.11G132000, Manes.S076400, Manes.08G054900, Manes.15G004100, Manes.02G058300, Manes.02G008900, Manes.08G035300, Manes.17G017400, Manes.08G152200, Manes.09G150200, Manes.01G252400, Manes.12G045100, Manes.12G116000, Manes.08G078900, Manes.02G160900, Manes.05G123400, Manes.02G006400, Manes.S038500, Manes.03G039000, Manes.14G014300, Manes.03G208500, Manes.09G136400, Manes.04G034600,
Manes.02G152200, Manes.15G053000, Manes.05G075300, Manes.15G148800, Manes.18G067200, Manes.04G033400, Manes.06G153600, Manes.01G040300, Manes.05G029500, Manes.13G026400, Manes.10G090800, Manes.12G110900, Manes.11G137200
